L-threonine degradation via oxydo-reductase pathway in Candidatus Cloacimonas acidaminivorans str. Evry

Class: Amino-acid degradation. Proteins placed by automatic annotation (unreviewed entries).

Sub-pathway: glycine from L-threonine
Step 2 of 2: glycine C-acetyltransferase (EC 2.3.1.29). Genes: kbl (CLOAM0960, B0VHL7)
  glycine + acetyl-CoA = (2S)-2-amino-3-oxobutanoate + CoA [RHEA:20736]
